Organism: Setaria italica
Source: PlantRegMap (part 3 of 3)
Method: promoter scan with the factor's binding motif, no further support

Genes with the motif in their promoter, continued:
Seita.7G038600, Seita.7G038800, Seita.7G039200, Seita.7G039400, Seita.7G039700, Seita.7G039900, Seita.7G042100, Seita.7G045800, Seita.7G046300, Seita.7G046800, Seita.7G047800, Seita.7G048600, Seita.7G049100, Seita.7G049600, Seita.7G050500, Seita.7G053700, Seita.7G055900, Seita.7G056700, Seita.7G057500, Seita.7G057800, Seita.7G058100, Seita.7G058300, Seita.7G058700, Seita.7G058800, Seita.7G061200,
Seita.7G063100, Seita.7G064100, Seita.7G065900, Seita.7G066700, Seita.7G067300, Seita.7G068900, Seita.7G069000, Seita.7G069500, Seita.7G070100, Seita.7G070200, Seita.7G070400, Seita.7G071000, Seita.7G073200, Seita.7G073300, Seita.7G073600, Seita.7G074400, Seita.7G075800, Seita.7G075900, Seita.7G076500, Seita.7G077000, Seita.7G078400, Seita.7G079600, Seita.7G080900, Seita.7G081000, Seita.7G083000,
Seita.7G083900, Seita.7G085500, Seita.7G085700, Seita.7G085800, Seita.7G086600, Seita.7G087500, Seita.7G088100, Seita.7G088400, Seita.7G088800, Seita.7G089400, Seita.7G089600, Seita.7G090100, Seita.7G091100, Seita.7G091700, Seita.7G092400, Seita.7G093800, Seita.7G094100, Seita.7G094200, Seita.7G094800, Seita.7G095000, Seita.7G095200, Seita.7G095500, Seita.7G096500, Seita.7G096800, Seita.7G099400,
Seita.7G100300, Seita.7G101800, Seita.7G102000, Seita.7G102800, Seita.7G103700, Seita.7G104300, Seita.7G104900, Seita.7G105200, Seita.7G106400, Seita.7G106500, Seita.7G106700, Seita.7G107000, Seita.7G107200, Seita.7G107700, Seita.7G108200, Seita.7G109500, Seita.7G111400, Seita.7G111700, Seita.7G112400, Seita.7G114700, Seita.7G115100, Seita.7G115200, Seita.7G116100, Seita.7G117500, Seita.7G121100,
Seita.7G121300, Seita.7G123500, Seita.7G124700, Seita.7G127200, Seita.7G128700, Seita.7G129800, Seita.7G130700, Seita.7G130900, Seita.7G132400, Seita.7G132600, Seita.7G133900, Seita.7G135000, Seita.7G135400, Seita.7G135500, Seita.7G136800, Seita.7G138800, Seita.7G138900, Seita.7G139500, Seita.7G141100, Seita.7G142700, Seita.7G145000, Seita.7G145100, Seita.7G146900, Seita.7G147100, Seita.7G147600,
Seita.7G148000, Seita.7G149500, Seita.7G150100, Seita.7G150200, Seita.7G153400, Seita.7G153500, Seita.7G156900, Seita.7G157300, Seita.7G160600, Seita.7G160900, Seita.7G161000, Seita.7G161500, Seita.7G161800, Seita.7G163700, Seita.7G165900, Seita.7G166000, Seita.7G167000, Seita.7G168800, Seita.7G169100, Seita.7G170400, Seita.7G171000, Seita.7G172000, Seita.7G172300, Seita.7G172900, Seita.7G173100,
Seita.7G173200, Seita.7G173400, Seita.7G174700, Seita.7G176400, Seita.7G176500, Seita.7G177200, Seita.7G177600, Seita.7G177800, Seita.7G178300, Seita.7G180000, Seita.7G183300, Seita.7G184200, Seita.7G185300, Seita.7G185800, Seita.7G185900, Seita.7G186400, Seita.7G186600, Seita.7G188200, Seita.7G188700, Seita.7G190000, Seita.7G192500, Seita.7G195100, Seita.7G195500, Seita.7G195800, Seita.7G195900,
Seita.7G196900, Seita.7G197600, Seita.7G197900, Seita.7G198500, Seita.7G198800, Seita.7G200600, Seita.7G200700, Seita.7G202500, Seita.7G203400, Seita.7G203500, Seita.7G203600, Seita.7G207900, Seita.7G208600, Seita.7G210900, Seita.7G212900, Seita.7G214100, Seita.7G215500, Seita.7G217000, Seita.7G219200, Seita.7G219400, Seita.7G221000, Seita.7G221300, Seita.7G221400, Seita.7G222900, Seita.7G223000,
Seita.7G223500, Seita.7G223900, Seita.7G225100, Seita.7G225600, Seita.7G227200, Seita.7G227400, Seita.7G227600, Seita.7G228100, Seita.7G229600, Seita.7G229900, Seita.7G232400, Seita.7G232800, Seita.7G233900, Seita.7G234100, Seita.7G238200, Seita.7G238800, Seita.7G239200, Seita.7G239300, Seita.7G242200, Seita.7G242400, Seita.7G243000, Seita.7G243600, Seita.7G244200, Seita.7G245100, Seita.7G245400,
Seita.7G247500, Seita.7G249100, Seita.7G252500, Seita.7G253300, Seita.7G253900, Seita.7G254000, Seita.7G254100, Seita.7G254200, Seita.7G258500, Seita.7G258800, Seita.7G261200, Seita.7G262200, Seita.7G265700, Seita.7G266600, Seita.7G268400, Seita.7G268500, Seita.7G271800, Seita.7G271900, Seita.7G272500, Seita.7G272800, Seita.7G273100, Seita.7G275000, Seita.7G275300, Seita.7G275800, Seita.7G277300,
Seita.7G277600, Seita.7G280600, Seita.7G281200, Seita.7G281300, Seita.7G281500, Seita.7G284100, Seita.7G284400, Seita.7G285000, Seita.7G285300, Seita.7G285400, Seita.7G285800, Seita.7G286500, Seita.7G287300, Seita.7G288000, Seita.7G288600, Seita.7G288800, Seita.7G289700, Seita.7G290100, Seita.7G290200, Seita.7G290600, Seita.7G290800, Seita.7G291800, Seita.7G292800, Seita.7G293700, Seita.7G294400,
Seita.7G294900, Seita.7G298300, Seita.7G298400, Seita.7G299100, Seita.7G299300, Seita.7G299400, Seita.7G301300, Seita.7G302100, Seita.7G302900, Seita.7G304500, Seita.7G305000, Seita.7G305300, Seita.7G305400, Seita.7G307200, Seita.7G307900, Seita.7G308100, Seita.7G309600, Seita.7G310200, Seita.7G310400, Seita.7G310500, Seita.7G311800, Seita.7G312000, Seita.7G312800, Seita.7G313900, Seita.7G314600,
Seita.7G314900, Seita.7G315400, Seita.7G315500, Seita.7G316800, Seita.7G317900, Seita.7G319300, Seita.7G319700, Seita.7G320600, Seita.7G321900, Seita.7G322900, Seita.7G324200, Seita.7G324300, Seita.7G325300, Seita.7G325700, Seita.7G326200, Seita.7G326500, Seita.7G327000, Seita.7G329100, Seita.7G329200, Seita.7G330100, Seita.7G330400, Seita.7G330600, Seita.7G330700, Seita.7G330800, Seita.7G331200,
Seita.7G331300, Seita.7G331600, Seita.7G332200, Seita.7G332600, Seita.7G332800, Seita.7G332900, Seita.7G333400, Seita.7G334600, Seita.7G335500, Seita.7G335800, Seita.8G000400, Seita.8G000700, Seita.8G001800, Seita.8G001900, Seita.8G002200, Seita.8G003500, Seita.8G004600, Seita.8G004700, Seita.8G004800, Seita.8G006100, Seita.8G006800, Seita.8G008800, Seita.8G010800, Seita.8G010900, Seita.8G013200,
Seita.8G013900, Seita.8G015900, Seita.8G018400, Seita.8G018500, Seita.8G018700, Seita.8G020000, Seita.8G020300, Seita.8G020600, Seita.8G021000, Seita.8G021300, Seita.8G024500, Seita.8G024600, Seita.8G026800, Seita.8G026900, Seita.8G027200, Seita.8G027900, Seita.8G028300, Seita.8G028800, Seita.8G028900, Seita.8G029700, Seita.8G030600, Seita.8G031500, Seita.8G033900, Seita.8G035300, Seita.8G035700,
Seita.8G036400, Seita.8G037000, Seita.8G037400, Seita.8G039900, Seita.8G040000, Seita.8G040100, Seita.8G040300, Seita.8G043600, Seita.8G044700, Seita.8G045000, Seita.8G045400, Seita.8G045600, Seita.8G045800, Seita.8G046000, Seita.8G051600, Seita.8G052000, Seita.8G052600, Seita.8G053000, Seita.8G053100, Seita.8G053300, Seita.8G053700, Seita.8G053900, Seita.8G054200, Seita.8G055700, Seita.8G056400,
Seita.8G056900, Seita.8G057200, Seita.8G057500, Seita.8G057700, Seita.8G058100, Seita.8G059300, Seita.8G059400, Seita.8G059600, Seita.8G060600, Seita.8G062000, Seita.8G062200, Seita.8G062600, Seita.8G062700, Seita.8G062800, Seita.8G063300, Seita.8G065700, Seita.8G065800, Seita.8G066100, Seita.8G066200, Seita.8G066700, Seita.8G068700, Seita.8G071200, Seita.8G072000, Seita.8G073400, Seita.8G073500,
Seita.8G073700, Seita.8G075000, Seita.8G075300, Seita.8G078300, Seita.8G080500, Seita.8G081800, Seita.8G082100, Seita.8G082800, Seita.8G083100, Seita.8G083200, Seita.8G083300, Seita.8G083400, Seita.8G084700, Seita.8G085600, Seita.8G086000, Seita.8G086200, Seita.8G091600, Seita.8G091800, Seita.8G091900, Seita.8G094400, Seita.8G095000, Seita.8G095200, Seita.8G096400, Seita.8G100600, Seita.8G100800,
Seita.8G101500, Seita.8G102100, Seita.8G105100, Seita.8G106000, Seita.8G106100, Seita.8G107900, Seita.8G108200, Seita.8G109500, Seita.8G109700, Seita.8G109800, Seita.8G110500, Seita.8G111600, Seita.8G114300, Seita.8G114600, Seita.8G116500, Seita.8G119200, Seita.8G119800, Seita.8G120000, Seita.8G121100, Seita.8G121200, Seita.8G121400, Seita.8G121500, Seita.8G123900, Seita.8G125700, Seita.8G126200,
Seita.8G127300, Seita.8G128000, Seita.8G129700, Seita.8G130000, Seita.8G130700, Seita.8G130800, Seita.8G131200, Seita.8G131300, Seita.8G131500, Seita.8G131600, Seita.8G132100, Seita.8G132700, Seita.8G133000, Seita.8G133200, Seita.8G133700, Seita.8G135000, Seita.8G137300, Seita.8G137500, Seita.8G138300, Seita.8G138500, Seita.8G141500, Seita.8G141900, Seita.8G142700, Seita.8G144100, Seita.8G144200,
Seita.8G145600, Seita.8G146200, Seita.8G146500, Seita.8G148000, Seita.8G149600, Seita.8G149900, Seita.8G150100, Seita.8G150700, Seita.8G151100, Seita.8G151700, Seita.8G152400, Seita.8G152900, Seita.8G155400, Seita.8G157200, Seita.8G157700, Seita.8G158000, Seita.8G158200, Seita.8G158800, Seita.8G159200, Seita.8G159900, Seita.8G160300, Seita.8G161500, Seita.8G161700, Seita.8G162100, Seita.8G163000,
Seita.8G163100, Seita.8G163300, Seita.8G163500, Seita.8G163700, Seita.8G164000, Seita.8G164100, Seita.8G164400, Seita.8G164700, Seita.8G166600, Seita.8G167500, Seita.8G167800, Seita.8G168100, Seita.8G168500, Seita.8G169800, Seita.8G170600, Seita.8G170800, Seita.8G171100, Seita.8G172000, Seita.8G172300, Seita.8G172400, Seita.8G172500, Seita.8G172800, Seita.8G173100, Seita.8G174700, Seita.8G175400,
Seita.8G175600, Seita.8G175900, Seita.8G176200, Seita.8G176500, Seita.8G178300, Seita.8G178600, Seita.8G179100, Seita.8G179200, Seita.8G180400, Seita.8G180500, Seita.8G181200, Seita.8G181400, Seita.8G181800, Seita.8G183700, Seita.8G185800, Seita.8G187500, Seita.8G188300, Seita.8G189200, Seita.8G190000, Seita.8G191000, Seita.8G193600, Seita.8G194500, Seita.8G194700, Seita.8G197100, Seita.8G197300,
Seita.8G197400, Seita.8G197900, Seita.8G198800, Seita.8G199000, Seita.8G199700, Seita.8G199800, Seita.8G202200, Seita.8G202300, Seita.8G203400, Seita.8G203800, Seita.8G204000, Seita.8G207200, Seita.8G207500, Seita.8G208000, Seita.8G208900, Seita.8G209000, Seita.8G209600, Seita.8G210000, Seita.8G210200, Seita.8G210500, Seita.8G212400, Seita.8G212900, Seita.8G213200, Seita.8G213400, Seita.8G213500,
Seita.8G214300, Seita.8G215800, Seita.8G216500, Seita.8G219300, Seita.8G220200, Seita.8G221300, Seita.8G222000, Seita.8G222400, Seita.8G222900, Seita.8G223100, Seita.8G223200, Seita.8G223400, Seita.8G223500, Seita.8G223600, Seita.8G224400, Seita.8G225000, Seita.8G226800, Seita.8G227500, Seita.8G227600, Seita.8G227900, Seita.8G228200, Seita.8G228300, Seita.8G229100, Seita.8G229400, Seita.8G229500,
Seita.8G230400, Seita.8G230900, Seita.8G231100, Seita.8G231200, Seita.8G231300, Seita.8G231800, Seita.8G232300, Seita.8G232400, Seita.8G232700, Seita.8G233400, Seita.8G233500, Seita.8G233900, Seita.8G236800, Seita.8G237900, Seita.8G239500, Seita.8G239600, Seita.8G239700, Seita.8G239800, Seita.8G240200, Seita.8G241000, Seita.8G242200, Seita.8G243200, Seita.8G245300, Seita.8G245400, Seita.8G245700,
Seita.8G246300, Seita.8G246500, Seita.8G246600, Seita.8G247700, Seita.8G249000, Seita.8G250100, Seita.8G250300, Seita.8G250400, Seita.8G250800, Seita.8G251000, Seita.8G252600, Seita.8G252800, Seita.8G252900, Seita.9G000400, Seita.9G002200, Seita.9G002300, Seita.9G002400, Seita.9G002600, Seita.9G002900, Seita.9G005100, Seita.9G008700, Seita.9G009000, Seita.9G009300, Seita.9G010300, Seita.9G013200,
Seita.9G015200, Seita.9G016800, Seita.9G017400, Seita.9G017500, Seita.9G017900, Seita.9G018000, Seita.9G018900, Seita.9G019000, Seita.9G019300, Seita.9G020800, Seita.9G021500, Seita.9G021600, Seita.9G022900, Seita.9G024300, Seita.9G024500, Seita.9G026100, Seita.9G026200, Seita.9G026300, Seita.9G026400, Seita.9G026800, Seita.9G027400, Seita.9G028900, Seita.9G029800, Seita.9G029900, Seita.9G030000,
Seita.9G031200, Seita.9G031400, Seita.9G032700, Seita.9G032800, Seita.9G032900, Seita.9G033200, Seita.9G033300, Seita.9G033500, Seita.9G033700, Seita.9G035000, Seita.9G036100, Seita.9G036800, Seita.9G037900, Seita.9G038200, Seita.9G038300, Seita.9G040600, Seita.9G042600, Seita.9G042700, Seita.9G043500, Seita.9G044600, Seita.9G044800, Seita.9G045200, Seita.9G046700, Seita.9G047100, Seita.9G047200,
Seita.9G048600, Seita.9G050200, Seita.9G050300, Seita.9G050400, Seita.9G051000, Seita.9G051600, Seita.9G052800, Seita.9G056600, Seita.9G058200, Seita.9G059500, Seita.9G059600, Seita.9G060000, Seita.9G060900, Seita.9G061100, Seita.9G061300, Seita.9G061400, Seita.9G061500, Seita.9G061800, Seita.9G063500, Seita.9G063800, Seita.9G065500, Seita.9G065800, Seita.9G067000, Seita.9G068700, Seita.9G070100,
Seita.9G070400, Seita.9G070600, Seita.9G070700, Seita.9G070900, Seita.9G071100, Seita.9G071800, Seita.9G073000, Seita.9G073700, Seita.9G074500, Seita.9G074600, Seita.9G077800, Seita.9G082100, Seita.9G085300, Seita.9G086800, Seita.9G087300, Seita.9G091100, Seita.9G091500, Seita.9G092100, Seita.9G092800, Seita.9G093200, Seita.9G093300, Seita.9G093400, Seita.9G093600, Seita.9G093800, Seita.9G094100,
Seita.9G095000, Seita.9G095100, Seita.9G096200, Seita.9G096800, Seita.9G097600, Seita.9G098500, Seita.9G100400, Seita.9G100700, Seita.9G103300, Seita.9G105000, Seita.9G105200, Seita.9G106900, Seita.9G108800, Seita.9G109600, Seita.9G110100, Seita.9G110200, Seita.9G110900, Seita.9G111200, Seita.9G112100, Seita.9G115600, Seita.9G116200, Seita.9G118100, Seita.9G119100, Seita.9G120100, Seita.9G121500,
Seita.9G121800, Seita.9G123800, Seita.9G124600, Seita.9G126400, Seita.9G126600, Seita.9G126700, Seita.9G127500, Seita.9G128000, Seita.9G128100, Seita.9G128200, Seita.9G128500, Seita.9G129500, Seita.9G130000, Seita.9G130200, Seita.9G131300, Seita.9G131700, Seita.9G131900, Seita.9G133100, Seita.9G135400, Seita.9G135600, Seita.9G140500, Seita.9G141800, Seita.9G143600, Seita.9G143800, Seita.9G144200,
Seita.9G144300, Seita.9G145000, Seita.9G145400, Seita.9G145700, Seita.9G147400, Seita.9G147600, Seita.9G149500, Seita.9G149700, Seita.9G149900, Seita.9G151300, Seita.9G151700, Seita.9G152100, Seita.9G153200, Seita.9G153500, Seita.9G154100, Seita.9G154900, Seita.9G155100, Seita.9G156700, Seita.9G157400, Seita.9G158100, Seita.9G158200, Seita.9G158600, Seita.9G160100, Seita.9G160400, Seita.9G161100,
Seita.9G161400, Seita.9G162700, Seita.9G163900, Seita.9G164100, Seita.9G164300, Seita.9G165400, Seita.9G166100, Seita.9G168200, Seita.9G168400, Seita.9G169600, Seita.9G170500, Seita.9G172800, Seita.9G173600, Seita.9G174800, Seita.9G175000, Seita.9G175900, Seita.9G177200, Seita.9G177300, Seita.9G177400, Seita.9G177700, Seita.9G178000, Seita.9G178100, Seita.9G178200, Seita.9G179700, Seita.9G180900,
Seita.9G182100, Seita.9G182900, Seita.9G183100, Seita.9G185400, Seita.9G185500, Seita.9G185800, Seita.9G186300, Seita.9G188000, Seita.9G188100, Seita.9G188900, Seita.9G190400, Seita.9G191700, Seita.9G193300, Seita.9G193800, Seita.9G195200, Seita.9G195700, Seita.9G196400, Seita.9G196900, Seita.9G197100, Seita.9G197200, Seita.9G198600, Seita.9G198700, Seita.9G198900, Seita.9G200200, Seita.9G200500,
Seita.9G203100, Seita.9G204000, Seita.9G204600, Seita.9G204800, Seita.9G206100, Seita.9G206300, Seita.9G206700, Seita.9G206800, Seita.9G207900, Seita.9G209300, Seita.9G210200, Seita.9G210400, Seita.9G210500, Seita.9G210900, Seita.9G212600, Seita.9G213100, Seita.9G213600, Seita.9G215300, Seita.9G216000, Seita.9G216800, Seita.9G218100, Seita.9G218400, Seita.9G218500, Seita.9G219300, Seita.9G219400,
Seita.9G220400, Seita.9G222400, Seita.9G222900, Seita.9G224500, Seita.9G226300, Seita.9G226500, Seita.9G226600, Seita.9G226900, Seita.9G227100, Seita.9G227200, Seita.9G227300, Seita.9G227700, Seita.9G229700, Seita.9G229900, Seita.9G230400, Seita.9G231200, Seita.9G232400, Seita.9G232900, Seita.9G233100, Seita.9G236200, Seita.9G238200, Seita.9G238300, Seita.9G238500, Seita.9G238700, Seita.9G239300,
Seita.9G239900, Seita.9G240200, Seita.9G242500, Seita.9G242700, Seita.9G242900, Seita.9G243300, Seita.9G243800, Seita.9G244400, Seita.9G244900, Seita.9G245200, Seita.9G245300, Seita.9G245800, Seita.9G245900, Seita.9G246300, Seita.9G248500, Seita.9G248800, Seita.9G249100, Seita.9G251100, Seita.9G251400, Seita.9G251600, Seita.9G253400, Seita.9G253600, Seita.9G255500, Seita.9G256500, Seita.9G257700,
Seita.9G257800, Seita.9G258000, Seita.9G258100, Seita.9G258200, Seita.9G259700, Seita.9G259800, Seita.9G261900, Seita.9G263500, Seita.9G264200, Seita.9G264500, Seita.9G265000, Seita.9G265100, Seita.9G265600, Seita.9G265900, Seita.9G266300, Seita.9G268900, Seita.9G269000, Seita.9G270400, Seita.9G270800, Seita.9G272100, Seita.9G272800, Seita.9G273200, Seita.9G276200, Seita.9G277800, Seita.9G278100,
Seita.9G278600, Seita.9G278800, Seita.9G279000, Seita.9G279200, Seita.9G281000, Seita.9G281100, Seita.9G281900, Seita.9G282000, Seita.9G282300, Seita.9G284200, Seita.9G285900, Seita.9G288600, Seita.9G289400, Seita.9G289600, Seita.9G289800, Seita.9G289900, Seita.9G291300, Seita.9G293600, Seita.9G294400, Seita.9G294800, Seita.9G295300, Seita.9G295700, Seita.9G295800, Seita.9G295900, Seita.9G296000,
Seita.9G296900, Seita.9G297300, Seita.9G298300, Seita.9G301300, Seita.9G302100, Seita.9G302300, Seita.9G304000, Seita.9G304500, Seita.9G306300, Seita.9G307200, Seita.9G308200, Seita.9G309200, Seita.9G309500, Seita.9G310100, Seita.9G310800, Seita.9G310900, Seita.9G311100, Seita.9G311300, Seita.9G311600, Seita.9G311700, Seita.9G311800, Seita.9G312900, Seita.9G313300, Seita.9G313900, Seita.9G315300,
Seita.9G316400, Seita.9G317600, Seita.9G318400, Seita.9G319100, Seita.9G319700, Seita.9G321800, Seita.9G322400, Seita.9G322500, Seita.9G324200, Seita.9G325600, Seita.9G326400, Seita.9G326800, Seita.9G328100, Seita.9G328700, Seita.9G330200, Seita.9G330800, Seita.9G331200, Seita.9G331800, Seita.9G332400, Seita.9G333600, Seita.9G334900, Seita.9G336200, Seita.9G336400, Seita.9G337300, Seita.9G337400,
Seita.9G337500, Seita.9G337800, Seita.9G338000, Seita.9G340100, Seita.9G340200, Seita.9G341000, Seita.9G342400, Seita.9G343100, Seita.9G344400, Seita.9G344900, Seita.9G346900, Seita.9G347200, Seita.9G347500, Seita.9G347600, Seita.9G348200, Seita.9G348500, Seita.9G348800, Seita.9G349900, Seita.9G352100, Seita.9G352800, Seita.9G353500, Seita.9G353600, Seita.9G354400, Seita.9G354700, Seita.9G355700,
Seita.9G357300, Seita.9G357600, Seita.9G357800, Seita.9G359700, Seita.9G361600, Seita.9G362400, Seita.9G362500, Seita.9G363700, Seita.9G363800, Seita.9G365800, Seita.9G366800, Seita.9G367500, Seita.9G367700, Seita.9G369600, Seita.9G370300, Seita.9G370900, Seita.9G371500, Seita.9G374400, Seita.9G374700, Seita.9G379500, Seita.9G380300, Seita.9G382000, Seita.9G384200, Seita.9G384300, Seita.9G385000,
Seita.9G385100, Seita.9G386200, Seita.9G390500, Seita.9G391800, Seita.9G391900, Seita.9G392300, Seita.9G393500, Seita.9G393800, Seita.9G394300, Seita.9G394500, Seita.9G394600, Seita.9G394900, Seita.9G395800, Seita.9G396100, Seita.9G396200, Seita.9G396700, Seita.9G397600, Seita.9G397700, Seita.9G398600, Seita.9G398700, Seita.9G400000, Seita.9G400100, Seita.9G400200, Seita.9G401100, Seita.9G401700,
Seita.9G402000, Seita.9G402400, Seita.9G402500, Seita.9G403300, Seita.9G403400, Seita.9G403500, Seita.9G404400, Seita.9G404600, Seita.9G405600, Seita.9G405900, Seita.9G407100, Seita.9G407800, Seita.9G411800, Seita.9G412300, Seita.9G412500, Seita.9G412600, Seita.9G413400, Seita.9G414300, Seita.9G414900, Seita.9G415300, Seita.9G418600, Seita.9G421400, Seita.9G421600, Seita.9G423000, Seita.9G423400,
Seita.9G424500, Seita.9G425800, Seita.9G426700, Seita.9G428000, Seita.9G428300, Seita.9G430300, Seita.9G431000, Seita.9G431700, Seita.9G432400, Seita.9G432500, Seita.9G432900, Seita.9G433200, Seita.9G433900, Seita.9G435900, Seita.9G438700, Seita.9G439000, Seita.9G439400, Seita.9G442500, Seita.9G443100, Seita.9G443600, Seita.9G444100, Seita.9G444200, Seita.9G445000, Seita.9G445500, Seita.9G445600,
Seita.9G446300, Seita.9G447200, Seita.9G450400, Seita.9G450500, Seita.9G450900, Seita.9G451900, Seita.9G456300, Seita.9G457900, Seita.9G458100, Seita.9G460300, Seita.9G461900, Seita.9G462100, Seita.9G463400, Seita.9G464300, Seita.9G464700, Seita.9G466300, Seita.9G466700, Seita.9G466800, Seita.9G466900, Seita.9G467800, Seita.9G469900, Seita.9G471300, Seita.9G472300, Seita.9G472700, Seita.9G474000,
Seita.9G474300, Seita.9G475600, Seita.9G476400, Seita.9G476600, Seita.9G478900, Seita.9G480200, Seita.9G483400, Seita.9G484000, Seita.9G484500, Seita.9G486100, Seita.9G486300, Seita.9G486400, Seita.9G487300, Seita.9G489800, Seita.9G490600, Seita.9G491500, Seita.9G493100, Seita.9G493700, Seita.9G493800, Seita.9G495000, Seita.9G495900, Seita.9G498100, Seita.9G498300, Seita.9G498800, Seita.9G502500,
Seita.9G502600, Seita.9G502800, Seita.9G503100, Seita.9G503900, Seita.9G505100, Seita.9G508100, Seita.9G510200, Seita.9G510900, Seita.9G512800, Seita.9G513400, Seita.9G513500, Seita.9G513600, Seita.9G514100, Seita.9G515600, Seita.9G517300, Seita.9G517400, Seita.9G519300, Seita.9G521800, Seita.9G522700, Seita.9G523300, Seita.9G524100, Seita.9G524300, Seita.9G526500, Seita.9G527600, Seita.9G527700,
Seita.9G528000, Seita.9G528100, Seita.9G529100, Seita.9G529300, Seita.9G529700, Seita.9G529800, Seita.9G530000, Seita.9G530200, Seita.9G530300, Seita.9G530400, Seita.9G530500, Seita.9G534000, Seita.9G534400, Seita.9G538300, Seita.9G538600, Seita.9G541400, Seita.9G542800, Seita.9G543000, Seita.9G544300, Seita.9G544500, Seita.9G545300, Seita.9G546100, Seita.9G546500, Seita.9G547100, Seita.9G547200,
Seita.9G548200, Seita.9G548300, Seita.9G550300, Seita.9G551500, Seita.9G551600, Seita.9G552900, Seita.9G554500, Seita.9G555000, Seita.9G555900, Seita.9G557200, Seita.9G557800, Seita.9G558800, Seita.9G559600, Seita.9G560700, Seita.9G561600, Seita.9G562800, Seita.9G563200, Seita.9G564400, Seita.9G564800, Seita.9G565400, Seita.9G566700, Seita.9G567500, Seita.9G567600, Seita.9G569400, Seita.9G569700,
Seita.9G570700, Seita.9G571100, Seita.9G571200, Seita.9G571300, Seita.9G571600, Seita.9G572100, Seita.9G572200, Seita.9G573600, Seita.9G576000, Seita.9G579200, Seita.9G580100, Seita.9G580800, Seita.9G581300, Seita.J000500, Seita.J001100, Seita.J001200, Seita.J002200, Seita.J004100, Seita.J005200, Seita.J012100, Seita.J024300, Seita.J024400, Seita.J024500, Seita.J025000, Seita.J025300,
Seita.J026000, Seita.J026100, Seita.J026900, Seita.J028100, Seita.J028300, Seita.J029900, Seita.J031900

Regulon: Seita.2G073100 targets
